Organism: Quercus lobata
Source: MapMan bin assignment (PLAZA 5.0)

Genes assigned to this bin (2):
- LOC115956113 (anthranilate phosphoribosyltransferase, chloroplastic-like)
- LOC115968390 (anthranilate phosphoribosyltransferase, chloroplastic-like)

MapMan bin: Amino acid metabolism > biosynthesis > shikimate family > tryptophan > anthranilate phosphoribosyltransferase
Identifier: 4.1.5.3.2
Parent bin: Amino acid metabolism > biosynthesis > shikimate family > tryptophan
